L-leucine biosynthesis in Hanseniaspora valbyensis NRRL Y-1626

Class: Amino-acid biosynthesis. Proteins placed by automatic annotation (unreviewed entries).

Sub-pathway: L-leucine from 3-methyl-2-oxobutanoate
Step 2 of 4: 3-isopropylmalate dehydratase (EC 4.2.1.33). Genes: HANVADRAFT_3456 (A0A1B7TAI7)
  (2R,3S)-3-isopropylmalate = (2S)-2-isopropylmalate [RHEA:32287]
Step 3 of 4: 3-isopropylmalate dehydrogenase (EC 1.1.1.85). Genes: HANVADRAFT_51050 (A0A1B7TK86)
  (2R,3S)-3-isopropylmalate + NAD(+) = 4-methyl-2-oxopentanoate + CO2 + NADH [RHEA:32271]
